Geraniol degradation in Xanthomonas campestris pv. vesicatoria (strain 85-10)
Subsystem of Path2Models BMID000000140358, a genome-scale metabolic model of Xanthomonas campestris pv. vesicatoria (strain 85-10). It holds 11 reactions and 7 genes.
The model assigns no subsystems; reactions are grouped by the KEGG pathway of their KEGG reaction, so a group may be only a fragment of its pathway. Arrows are two-way because the pipeline did not curate directions.

reaction | equation | compartment | EC | gene rule | PMID
3-methylcrotonyl-CoA:acetyl-CoA C-acyltransferase | CoA + 5-methyl-3-oxo-4-hexenoyl-CoA <-> acetyl-CoA(4-) + 3-methylbut-2-enoyl-CoA | intracellular | 2.3.1.16 | XCV2063 | -
7-methyl-3-oxo-6-octenoyl-CoA:acetyl-CoA C-acyltransferase | CoA + 7-methyl-3-oxooct-6-enoyl-CoA OK <-> acetyl-CoA(4-) + 5-methylhex-4-enoyl-CoA | intracellular | 2.3.1.-, 2.3.1.16 | XCV2063 | -
R08092 | FADH2 + (2E)-5-methylhexa-2,4-dienoyl-CoA <-> 5-methylhex-4-enoyl-CoA + FAD | intracellular | 1.3.99.- | XCV1364 or XCV1605 or XCV2762 | -
3-hydroxy-5-methylhex-4-enoyl-CoA hydro-lyase | H2O + (2E)-5-methylhexa-2,4-dienoyl-CoA <-> 3-hydroxy-5-methylhex-4-enoyl-CoA | intracellular | 4.2.1.-, 4.2.1.17 | XCV1369 | -
3-hydroxy-5-methylhex-4-enoyl-CoA:NAD+ oxidoreductase | H(+) + NADH(2-) + 5-methyl-3-oxo-4-hexenoyl-CoA <-> 3-hydroxy-5-methylhex-4-enoyl-CoA + NAD(+) | intracellular | 1.1.1.35 | XCV1369 | -
R08087 | H2O + (R)-(+)-citronellal + NAD(+) <-> H(+) + H(+) + NADH(2-) + citronellate | intracellular | 1.2.1.- | XCV3546 | -
R08096 | H2O + (S)-(-)-citronellal + NAD(+) <-> H(+) + H(+) + NADH(2-) + citronellate | intracellular | 1.2.1.- | XCV3546 | -
alcohol dehydrogenase [NAD(P)+] | (R)-(+)-citronellol + NAD(+) <-> H(+) + NADH(2-) + (R)-(+)-citronellal | intracellular | 1.1.1.- | XCV3546 | -
R08084 | H(+) + (R)-(+)-citronellal + NADPH <-> NADP(+) + (R)-(+)-citronellol | intracellular | 1.1.1.183 | XCV3546 | -
alcohol dehydrogenase [NAD(P)+] | H(+) + NADH(2-) + (S)-(-)-citronellal <-> NAD(+) + (S)-(-)-citronellol | intracellular | 1.1.1.- | XCV3546 | -
3-hydroxy-3-(4-methylpent-3-en-1-yl)glutaryl-CoA acetate-lyase (7-methyl-3-oxooct-6-enoyl-CoA-forming) | 4 H(+) + acetate + 7-methyl-3-oxooct-6-enoyl-CoA OK <-> 4 H(+) + 3-hydroxy-3-(4-methylpent-3-en-1-yl)glutaryl-CoA(5-) | intracellular | 4.1.3.26, 4.1.3.4 | XCV1897 | -